Solute transport > porins > outer membrane porin (OEP37)
Zea mays, MapMan bin assignment (MapMan store resource 537)

Identifier: 24.4.5
Parent bin: Solute transport > porins

Genes assigned to this bin (2):
- LOC100283912 (uncharacterized LOC100283912)
- LOC100216885 (uncharacterized LOC100216885)
